EMBL GEMs Bacillus bataviensis LMG 21833: Valine, leucine and isoleucine degradation
Organism: Bacillus bataviensis LMG 21833
7 reactions and 9 genes.
The model file names no subsystems; reactions are grouped by the subsystem or pathway that their identifiers have in BiGG, VMH, KEGG or MetaCyc, so a group may be only a fragment of its pathway.

- H2O + 2-Methylprop-2-enoyl-CoA → (S)-3-Hydroxyisobutyryl-CoA in the cytosol. 3-hydroxyacyl-CoA dehydratase (3-hydroxyisobutyryl-CoA) (mitochondria) (EC 4.2.1.17), no gene assigned.
- H2O + Trans-2-Methylbut-2-enoyl-CoA ⇌ (S)-3-Hydroxy-2-methylbutyryl-CoA in the cytosol. 2 Methylprop 2 enoyl CoA  2 Methylbut 2 enoyl CoA (EC 4.2.1.17), encoded by WP_007085069.1 or WP_007087346.1.
- NAD+ + (S)-3-Hydroxy-2-methylbutyryl-CoA ⇌ H+ + NADH + 2-Methyl-3-acetoacetyl-CoA in the cytosol. 3 hydroxyacyl CoA dehydrogenase  2 Methylacetoacetyl CoA (EC 1.1.1.35), encoded by WP_040347534.1.
- CoA + 2-Methyl-3-acetoacetyl-CoA → Acetyl-CoA + Propanoyl-CoA in the cytosol. 2-Methylacetyl-CoA thiolase (EC 2.3.1.9), encoded by WP_007084954.1 or WP_007088107.1.
- 4-Methyl-2-oxopentanoate + CoA + NAD+ → CO2 + NADH + Isovaleryl-CoA in the cytosol. 2-oxoisovalerate dehydrogenase (acylating; 4-methyl-2-oxopentaoate) (EC 1.2.1.25), encoded by WP_007084983.1 and WP_007084984.1 and WP_007084985.1 and WP_007084986.1.
- 3-Methyl-2-oxobutanoate + CoA + NAD+ → CO2 + NADH + Isobutyryl-CoA in the cytosol. 2-oxoisovalerate dehydrogenase (acylating; 3-methyl-2-oxobutanoate) (EC 1.2.1.25), encoded by WP_007084983.1 and WP_007084984.1 and WP_007084985.1 and WP_007084986.1.
- (S)-3-Methyl-2-oxopentanoate + CoA + NAD+ → CO2 + NADH + 2-Methylbutanoyl-CoA in the cytosol. 2-oxoisovalerate dehydrogenase (acylating; 3-methyl-2-oxopentanoate) (EC 1.2.1.25), encoded by WP_007084983.1 and WP_007084984.1 and WP_007084985.1 and WP_007084986.1.